Teichoic acid biosynthesis - Neptunomonas concharum
KEGG pathway ncu00552
Organism: Neptunomonas concharum (Prokaryotes > Bacteria > other Gammaproteobacteria > Neptunomonas)
The steps and any description are KEGG's general ones. This genome's genes are matched to them by orthology.
Class: Metabolism > Glycan biosynthesis and metabolism

## Reactions
  di-trans,poly-cis-Undecaprenyl diphosphate => di-trans,poly-cis-Undecaprenyl phosphate. di-trans,poly-cis-Undecaprenyl diphosphate + H2O <=> di-trans,poly-cis-Undecaprenyl phosphate + Orthophosphate (R05627, EC 3.6.1.27). Catalysed by undecaprenyl-diphosphatase: F0U83_13010; undecaprenyl-diphosphatase: F0U83_14790.
  UDP-N-acetyl-alpha-D-glucosamine => UDP-2-acetamido-4-dehydro-2,6-dideoxyglucose. UDP-N-acetyl-alpha-D-glucosamine <=> UDP-2-acetamido-4-dehydro-2,6-dideoxyglucose + H2O (R10266, EC 4.2.1.135). Catalysed by UDP-N-acetylglucosamine 4,6-dehydratase: F0U83_03585.
